Glutamate metabolism in Shewanella denitrificans OS217
Subsystem of EMBL GEMs Shewanella denitrificans OS217, a genome-scale metabolic model of Shewanella denitrificans OS217. It holds 5 reactions and 8 genes.
The model file names no subsystems; reactions are grouped by the subsystem or pathway that their identifiers have in BiGG, VMH, KEGG or MetaCyc, so a group may be only a fragment of its pathway.

1. Glutaminase (GLUNpp), EC 6.3.5.5
   L-Glutamine + H2O => L-Glutamate + Ammonium  (periplasm)
   Genes: WP_011496341.1

2. Glutamine synthetase (GLNS), EC 6.3.1.2
   ATP + L-Glutamate + Ammonium => ADP + L-Glutamine + H+ + Phosphate  (cytosol)
   Genes: WP_011497456.1 or WP_011497870.1

3. Glutaminase (GLUN), EC 6.3.5.5
   L-Glutamine + H2O => L-Glutamate + Ammonium  (cytosol)
   Genes: WP_011496352.1 or WP_011497125.1

4. Glutamate dehydrogenase  NAD (GLUDxi), EC 1.4.1.4
   L-Glutamate + H2O + NAD+ => 2-Oxoglutarate + H+ + NADH + Ammonium  (cytosol)
   Genes: WP_011496170.1

5. Glutamate synthase (NADPH) (GLUSy), EC 1.4.1.13
   2-Oxoglutarate + L-Glutamine + H+ + NADPH => 2 L-Glutamate + NADP+  (cytosol)
   Genes: WP_011497219.1 and WP_011497220.1